UMP biosynthesis via de novo pathway in Novosphingobium fuchskuhlense

Class: Pyrimidine metabolism. Proteins placed by automatic annotation (unreviewed entries).

Sub-pathway: (S)-dihydroorotate from bicarbonate
Step 1 of 3: carbamoyl-phosphate synthase (glutamine-hydrolyzing) (EC 6.3.5.5); glutaminase (EC 3.5.1.2). Genes: carA (AQZ52_09645, A0A117UVX0)
  hydrogencarbonate + L-glutamine + 2 ATP + H2O = carbamoyl phosphate + L-glutamate + 2 ADP + phosphate + 2 H(+) [RHEA:18633]
  L-glutamine + H2O = L-glutamate + NH4(+) [RHEA:15889]
Step 1 of 3: carbamoyl-phosphate synthase (glutamine-hydrolyzing) (EC 6.3.5.5); carbamoyl-phosphate synthase (ammonia) (EC 6.3.4.16). Genes: carB (AQZ52_09655, A0A124JV22)
  hydrogencarbonate + L-glutamine + 2 ATP + H2O = carbamoyl phosphate + L-glutamate + 2 ADP + phosphate + 2 H(+) [RHEA:18633]
  hydrogencarbonate + NH4(+) + 2 ATP = carbamoyl phosphate + 2 ADP + phosphate + 2 H(+) [RHEA:18029]
Step 2 of 3: aspartate carbamoyltransferase (EC 2.1.3.2). Genes: pyrB (AQZ52_05880, A0A124JWC9)
  carbamoyl phosphate + L-aspartate = N-carbamoyl-L-aspartate + phosphate + H(+) [RHEA:20013]
Step 3 of 3: dihydroorotase (EC 3.5.2.3). Genes: pyrC (AQZ52_06885, A0A124JW37)
  (S)-dihydroorotate + H2O = N-carbamoyl-L-aspartate + H(+) [RHEA:24296]

Sub-pathway: orotate from (S)-dihydroorotate (quinone route)
Step 1 of 1: dihydroorotate dehydrogenase (quinone) (EC 1.3.5.2). Genes: pyrD (AQZ52_02525, A0A117UWL3)
  (S)-dihydroorotate + a quinone = orotate + a quinol [RHEA:30187]

Sub-pathway: UMP from orotate
Step 1 of 2: orotate phosphoribosyltransferase (EC 2.4.2.10). Genes: pyrE (AQZ52_06775, A0A124JWD3)
  orotidine 5'-phosphate + diphosphate = orotate + 5-phospho-alpha-D-ribose 1-diphosphate [RHEA:10380]
Step 2 of 2: orotidine-5'-phosphate decarboxylase (EC 4.1.1.23). Genes: pyrF (AQZ52_17245, A0A117UTF6)
  orotidine 5'-phosphate + H(+) = UMP + CO2 [RHEA:11596]
